A KEGG organism pathway
Organism: Pengzhenrongella phosphoraccumulans (Prokaryotes > Bacteria > Actinomycetota > Pengzhenrongella)
Derived from the reference map by orthology, which does not show that the pathway is active here.

Reactions:
- UDP-N-acetyl-alpha-D-glucosamine => UDP-N-acetyl-3-(1-carboxyvinyl)-D-glucosamine. Phosphoenolpyruvate + UDP-N-acetyl-alpha-D-glucosamine <=> UDP-N-acetyl-3-(1-carboxyvinyl)-D-glucosamine + Orthophosphate (R00660, EC 2.5.1.7). Catalysed by UDP-N-acetylglucosamine 1-carboxyvinyltransferase: murA (VTA80_03885).
- UDP-N-acetyl-3-(1-carboxyvinyl)-D-glucosamine => UDP-N-acetylmuramate. UDP-N-acetylmuramate + NAD+ <=> UDP-N-acetyl-3-(1-carboxyvinyl)-D-glucosamine + NADH + H+ (R03191, EC 1.3.1.98). Catalysed by UDP-N-acetylmuramate dehydrogenase: VTA80_12180.
- UDP-N-acetylmuramate => UDP-N-acetylmuramoyl-L-alanine. ATP + UDP-N-acetylmuramate + L-Alanine <=> ADP + Orthophosphate + UDP-N-acetylmuramoyl-L-alanine (R03193, EC 6.3.2.8). Catalysed by UDP-N-acetylmuramate--alanine ligase: murC (VTA80_17840).
- UDP-N-acetylmuramoyl-L-alanine => UDP-N-acetylmuramoyl-L-alanyl-D-glutamate. ATP + UDP-N-acetylmuramoyl-L-alanine + D-Glutamate <=> ADP + Orthophosphate + UDP-N-acetylmuramoyl-L-alanyl-D-glutamate (R02783, EC 6.3.2.9). Catalysed by UDP-N-acetylmuramoylalanine--D-glutamate ligase: murD (VTA80_17825).
- UDP-N-acetylmuramoyl-L-alanyl-gamma-D-glutamyl-L-lysine + D-Alanyl-D-alanine => UDPMurNAc(oyl-L-Ala-D-gamma-Glu-L-Lys-D-Ala-D-Ala). ATP + UDP-N-acetylmuramoyl-L-alanyl-gamma-D-glutamyl-L-lysine + D-Alanyl-D-alanine <=> ADP + Orthophosphate + UDPMurNAc(oyl-L-Ala-D-gamma-Glu-L-Lys-D-Ala-D-Ala) (R04573, EC 6.3.2.10). Catalysed by UDP-N-acetylmuramoyl-tripeptide--D-alanyl-D-alanine ligase: murF (VTA80_17815).
- UDPMurNAc(oyl-L-Ala-D-gamma-Glu-L-Lys-D-Ala-D-Ala) + di-trans,poly-cis-Undecaprenyl phosphate => MurAc(oyl-L-Ala-D-gamma-Glu-L-Lys-D-Ala-D-Ala)-diphospho-undecaprenol. UDPMurNAc(oyl-L-Ala-D-gamma-Glu-L-Lys-D-Ala-D-Ala) + di-trans,poly-cis-Undecaprenyl phosphate <=> UMP + MurAc(oyl-L-Ala-D-gamma-Glu-L-Lys-D-Ala-D-Ala)-diphospho-undecaprenol (R05629, EC 2.7.8.13). Catalysed by phospho-N-acetylmuramoyl-pentapeptide-transferase: mraY (VTA80_17820).
- MurAc(oyl-L-Ala-D-gamma-Glu-L-Lys-D-Ala-D-Ala)-diphospho-undecaprenol => Undecaprenyl-diphospho-N-acetylmuramoyl-(N-acetylglucosamine)-L-alanyl-gamma-D-glutamyl-L-lysyl-D-alanyl-D-alanine. MurAc(oyl-L-Ala-D-gamma-Glu-L-Lys-D-Ala-D-Ala)-diphospho-undecaprenol + UDP-N-acetyl-alpha-D-glucosamine <=> Undecaprenyl-diphospho-N-acetylmuramoyl-(N-acetylglucosamine)-L-alanyl-gamma-D-glutamyl-L-lysyl-D-alanyl-D-alanine + UDP (R05662, EC 2.4.1.227). Catalysed by UDP-N-acetylglucosamine--N-acetylmuramyl-(pentapeptide) pyrophosphoryl-undecaprenol N-acetylglucosamine transferase: murG (VTA80_17835).
- UDP-N-acetylmuramoyl-L-alanyl-D-glutamate => UDP-N-acetylmuramoyl-L-alanyl-gamma-D-glutamyl-meso-2,6-diaminopimelate. ATP + UDP-N-acetylmuramoyl-L-alanyl-D-glutamate + meso-2,6-Diaminoheptanedioate <=> ADP + Orthophosphate + UDP-N-acetylmuramoyl-L-alanyl-gamma-D-glutamyl-meso-2,6-diaminopimelate (R02788, EC 6.3.2.13). Catalysed by UDP-N-acetylmuramoyl-L-alanyl-D-glutamate--2,6-diaminopimelate ligase: VTA80_17810.
- UDP-N-acetylmuramoyl-L-alanyl-gamma-D-glutamyl-meso-2,6-diaminopimelate + D-Alanyl-D-alanine => UDP-N-acetylmuramoyl-L-alanyl-D-glutamyl-6-carboxy-L-lysyl-D-alanyl-D-alanine. ATP + UDP-N-acetylmuramoyl-L-alanyl-gamma-D-glutamyl-meso-2,6-diaminopimelate + D-Alanyl-D-alanine <=> ADP + Orthophosphate + UDP-N-acetylmuramoyl-L-alanyl-D-glutamyl-6-carboxy-L-lysyl-D-alanyl-D-alanine (R04617, EC 6.3.2.10). Catalysed by UDP-N-acetylmuramoyl-tripeptide--D-alanyl-D-alanine ligase: murF.
- UDP-N-acetylmuramoyl-L-alanyl-D-glutamyl-6-carboxy-L-lysyl-D-alanyl-D-alanine + di-trans,poly-cis-Undecaprenyl phosphate => Undecaprenyl-diphospho-N-acetylmuramoyl-L-alanyl-D-glutamyl-meso-2,6-diaminopimeloyl-D-alanyl-D-alanine. UDP-N-acetylmuramoyl-L-alanyl-D-glutamyl-6-carboxy-L-lysyl-D-alanyl-D-alanine + di-trans,poly-cis-Undecaprenyl phosphate <=> UMP + Undecaprenyl-diphospho-N-acetylmuramoyl-L-alanyl-D-glutamyl-meso-2,6-diaminopimeloyl-D-alanyl-D-alanine (R05630, EC 2.7.8.13). Catalysed by phospho-N-acetylmuramoyl-pentapeptide-transferase: mraY.
- Undecaprenyl-diphospho-N-acetylmuramoyl-L-alanyl-D-glutamyl-meso-2,6-diaminopimeloyl-D-alanyl-D-alanine => Undecaprenyl-diphospho-N-acetylmuramoyl-(N-acetylglucosamine)-L-alanyl-D-glutamyl-meso-2,6-diaminopimeloyl-D-alanyl-D-alanine. Undecaprenyl-diphospho-N-acetylmuramoyl-L-alanyl-D-glutamyl-meso-2,6-diaminopimeloyl-D-alanyl-D-alanine + UDP-N-acetyl-alpha-D-glucosamine <=> Undecaprenyl-diphospho-N-acetylmuramoyl-(N-acetylglucosamine)-L-alanyl-D-glutamyl-meso-2,6-diaminopimeloyl-D-alanyl-D-alanine + UDP (R05032, EC 2.4.1.227). Catalysed by UDP-N-acetylglucosamine--N-acetylmuramyl-(pentapeptide) pyrophosphoryl-undecaprenol N-acetylglucosamine transferase: murG.
- UDP-N-acetyl-3-(1-carboxyvinyl)-D-glucosamine => UDP-N-acetylmuramate. UDP-N-acetylmuramate + NADP+ <=> UDP-N-acetyl-3-(1-carboxyvinyl)-D-glucosamine + NADPH + H+ (R03192, EC 1.3.1.98). Catalysed by UDP-N-acetylmuramate dehydrogenase: VTA80_12180.
- D-Alanine <=> D-Alanyl-D-alanine. ATP + 2 D-Alanine <=> ADP + Orthophosphate + D-Alanyl-D-alanine (R01150, EC 6.3.2.4). Catalysed by D-alanine-D-alanine ligase: VTA80_03865, VTA80_09260.
- trans,trans-Farnesyl diphosphate => di-trans,poly-cis-Undecaprenyl diphosphate. trans,trans-Farnesyl diphosphate + 8 Isopentenyl diphosphate <=> di-trans,poly-cis-Undecaprenyl diphosphate + 8 Diphosphate (R06447, EC 2.5.1.31). Catalysed by undecaprenyl diphosphate synthase: VTA80_03485.
- di-trans,poly-cis-Undecaprenyl diphosphate => di-trans,poly-cis-Undecaprenyl phosphate. di-trans,poly-cis-Undecaprenyl diphosphate + H2O <=> di-trans,poly-cis-Undecaprenyl phosphate + Orthophosphate (R05627, EC 3.6.1.27). Catalysed by undecaprenyl-diphosphatase: VTA80_08990, VTA80_18475.

Other genes on the map:
- ftsW (VTA80_00315): (GenBank) putative lipid II flippase FtsW [K03588; EC 2.4.99.28]
- VTA80_09085: FtsW/RodA/SpoVE family cell cycle protein [K03588; EC 2.4.99.28]
- ftsW (VTA80_17830): (GenBank) putative lipid II flippase FtsW [K03588; EC 2.4.99.28]
- VTA80_17805: penicillin-binding protein 2 [K03587; EC 3.4.16.4]
- VTA80_09090: penicillin-binding transpeptidase domain-containing protein [K05364]
- dacB (VTA80_06920): (GenBank) D-alanyl-D-alanine carboxypeptidase/D-alanyl-D-alanine-endopeptidase [K07259; EC 3.4.16.4, 3.4.21.-]
- VTA80_20710: M15 family metallopeptidase [K07260; EC 3.4.17.14]

The pathway described above: Peptidoglycan biosynthesis - Pengzhenrongella phosphoraccumulans
KEGG pathway pphp00550
Class: Metabolism > Glycan biosynthesis and metabolism

Peptidoglycan is a macromolecule made of long aminosugar strands cross-linked by short peptides. It forms the cell wall in bacteria surrounding the cytoplasmic membrane. The glycan strands are typically comprised of repeating N-acetylglucosamine (GlcNAc) and N-acetylmuramic acid (MurNAc) disaccharides. Each MurNAc is linked to a peptide of three to five amino acid residues. Disaccharide subunits are first assembled on the cytoplasmic side of the bacterial membrane on a polyisoprenoid anchor (lipid I and II). Polymerization of disaccharide subunits by transglycosylases and cross-linking of glycan strands by transpeptidases occur on the other side of the membrane. Bacterial cell wall biosynthesis inhibitors form a major class of antibiotics.
